Organism: Chlamydomonas reinhardtii
Source: MapMan bin assignment (MapMan 3, JGI v5.5)

Brassinosteroid (1):
- CHLRE_16g675637v5 (uncharacterized protein)

MapMan bin: protein > degradation > ubiquitin > ubiquitin;hormone metabolism
Parent bin: protein > degradation > ubiquitin
Child terms with annotated genes: protein > degradation > ubiquitin > ubiquitin;hormone metabolism > brassinosteroid (1)
